Organism: Pseudoalteromonas byunsanensis. Proteins placed by automatic annotation (unreviewed entries).

Sub-pathway: N-formimidoyl-L-glutamate from L-histidine
Step 1 of 3: histidine ammonia-lyase (EC 4.3.1.3). Genes: BIW53_19000 (A0A1S1N198)
  L-histidine = trans-urocanate + NH4(+) [RHEA:21232]
Step 2 of 3: urocanate hydratase (EC 4.2.1.49). Genes: BIW53_18995 (A0A1S1N517)
  4-imidazolone-5-propanoate = trans-urocanate + H2O [RHEA:13101]
Step 3 of 3: imidazolonepropionase (EC 3.5.2.7). Genes: hutI (BIW53_05985, A0A1S1NCP0)
  4-imidazolone-5-propanoate + H2O = N-formimidoyl-L-glutamate [RHEA:23660]

Pathway: L-histidine degradation into L-glutamate (amino-acid degradation) in Pseudoalteromonas byunsanensis.
